Organism: Callithrix jacchus

Receptors in cell-cell communication lists:
- [this ligand]: listed by ConnectomeDB2025; inferred from the human pair; PMID 21098030
- DSG1: listed by ConnectomeDB2025; inferred from the human pair; PMID 27298358
- DSG2: listed by ConnectomeDB2025; inferred from the human pair; PMID 27298358
- DSG3: listed by ConnectomeDB2025; inferred from the human pair; PMID 27298358

Ligand: DSC2